Drought escape (DE) via ABA-independent pathway

Organism: Oryza meyeriana var. granulata
Source: Plant Reactome R-OGR-9928946

Inferred computationally, by protein orthology, from the curated rice pathway; names of forms and residue numbers follow that pathway's proteins.

Part of: Mild drought

Steps (the source gives no order; links and order are inferred where one step's product is used by another):

1. Expression of ELF3 (ABA-independent)
Outputs: Homologues of ELF3
Takes place in: nucleoplasm
Where:
  Homologues of ELF3 = any of GrLcomp107802_c0_seq1, GrLcomp107802_c0_seq3, GrLcomp107802_c0_seq2, GrLcomp108347_c0_seq1, GrLcomp108347_c0_seq2
Followed by: step 2

2. Expression of PRR37 (ABA-independent)
Outputs: Homologues of PRR73
Takes place in: nucleoplasm
Negative regulators: Mild drought [cytosol] | Homologues of ELF3
Where:
  Homologues of PRR73 = any of GrLcomp102424_c0_seq2, GrLcomp82892_c0_seq2, GrLcomp102424_c0_seq5, GrLcomp102424_c0_seq1, GrLcomp102424_c0_seq4, GrLcomp102424_c0_seq12, GrLcomp102424_c0_seq18, GrLcomp102424_c0_seq9, GrLcomp105261_c0_seq1, GrLcomp102424_c0_seq17, GrLcomp102424_c0_seq16, GrLcomp102424_c0_seq3, GrLcomp102424_c0_seq7, GrLcomp102424_c0_seq15, GrLcomp102424_c0_seq6, GrLcomp102424_c0_seq14, GrLcomp102424_c0_seq8, GrLcomp102424_c0_seq10, GrLcomp105261_c0_seq2, GrLcomp82421_c0_seq2, GrLcomp102424_c0_seq11, GrLcomp102424_c0_seq13
Followed by: step 4, step 5

3. Expression of OsGI (ABA-independent)
Outputs: Homologues of OsGI
Takes place in: nucleoplasm
Activated by: Mild drought [cytosol]
Where:
  Homologues of OsGI = any of GrLcomp88604_c0_seq1, GrLcomp105166_c1_seq1, GrLcomp105166_c1_seq2
Followed by: step 4, step 5

4. Expression of Ehd1 (ABA-independent)
Outputs: Homologues of Ehd1
Takes place in: nucleoplasm
Activated by: Homologues of OsGI
Negative regulators: Homologues of PRR73
Where:
  Homologues of Ehd1 = any of GrLcomp96490_c0_seq1, GrLcomp67515_c0_seq1, GrLcomp74315_c0_seq1, GrLcomp109556_c0_seq1
Followed by: step 6

5. Expression of Hd1 (ABA-independent)
Outputs: Homologues of Hd1
Takes place in: nucleoplasm
Activated by: Homologues of PRR73
Negative regulators: Homologues of OsGI
Where:
  Homologues of Hd1 = any of GrLcomp94066_c0_seq6, GrLcomp109521_c1_seq3, GrLcomp100397_c0_seq2, GrLcomp103764_c0_seq1, GrLcomp94066_c0_seq5, GrLcomp100397_c0_seq1, GrLcomp95111_c0_seq2, GrLcomp49489_c0_seq1, GrLcomp94066_c0_seq9, GrLcomp94066_c0_seq3, GrLcomp94864_c0_seq2, GrLcomp94066_c0_seq7, GrLcomp22525_c0_seq1, GrLcomp109521_c1_seq1, GrLcomp94066_c0_seq1, GrLcomp103764_c0_seq2, GrLcomp109521_c1_seq4, GrLcomp104165_c0_seq1, GrLcomp94066_c0_seq2, GrLcomp94066_c0_seq4, GrLcomp94066_c0_seq8, GrLcomp109521_c1_seq2, GrLcomp94864_c0_seq1
Followed by: step 6

6. Expression of florigens (ABA-independent)
Outputs: Homologues of Hd3a
Takes place in: nucleoplasm
Activated by: Homologues of Ehd1
Negative regulators: Homologues of Hd1
Where:
  Homologues of Hd3a = any of GrLcomp99829_c0_seq1, GrLcomp99829_c0_seq5, GrLcomp103869_c0_seq20, GrLcomp66748_c0_seq2, GrLcomp103869_c0_seq7, GrLcomp103869_c0_seq30, GrLcomp103869_c0_seq24, GrLcomp103869_c0_seq19, GrLcomp103869_c0_seq13, GrLcomp99829_c0_seq11, GrLcomp99829_c0_seq4, GrLcomp99829_c0_seq6, GrLcomp103869_c0_seq25, GrLcomp103869_c0_seq14, GrLcomp103869_c0_seq22, GrLcomp103869_c0_seq2, GrLcomp84246_c0_seq2, GrLcomp66748_c0_seq1, GrLcomp103869_c0_seq8

Participating genes (76): GrLcomp100397_c0_seq1, GrLcomp100397_c0_seq2, GrLcomp102424_c0_seq1, GrLcomp102424_c0_seq10, GrLcomp102424_c0_seq11, GrLcomp102424_c0_seq12, GrLcomp102424_c0_seq13, GrLcomp102424_c0_seq14, GrLcomp102424_c0_seq15, GrLcomp102424_c0_seq16, GrLcomp102424_c0_seq17, GrLcomp102424_c0_seq18, GrLcomp102424_c0_seq2, GrLcomp102424_c0_seq3, GrLcomp102424_c0_seq4, GrLcomp102424_c0_seq5, GrLcomp102424_c0_seq6, GrLcomp102424_c0_seq7, GrLcomp102424_c0_seq8, GrLcomp102424_c0_seq9, GrLcomp103764_c0_seq1, GrLcomp103764_c0_seq2, GrLcomp103869_c0_seq13, GrLcomp103869_c0_seq14, GrLcomp103869_c0_seq19, GrLcomp103869_c0_seq2, GrLcomp103869_c0_seq20, GrLcomp103869_c0_seq22, GrLcomp103869_c0_seq24, GrLcomp103869_c0_seq25, GrLcomp103869_c0_seq30, GrLcomp103869_c0_seq7, GrLcomp103869_c0_seq8, GrLcomp104165_c0_seq1, GrLcomp105166_c1_seq1, GrLcomp105166_c1_seq2, GrLcomp105261_c0_seq1, GrLcomp105261_c0_seq2, GrLcomp107802_c0_seq1, GrLcomp107802_c0_seq2, GrLcomp107802_c0_seq3, GrLcomp108347_c0_seq1, GrLcomp108347_c0_seq2, GrLcomp109521_c1_seq1, GrLcomp109521_c1_seq2, GrLcomp109521_c1_seq3, GrLcomp109521_c1_seq4, GrLcomp109556_c0_seq1, GrLcomp22525_c0_seq1, GrLcomp49489_c0_seq1, GrLcomp66748_c0_seq1, GrLcomp66748_c0_seq2, GrLcomp67515_c0_seq1, GrLcomp74315_c0_seq1, GrLcomp82421_c0_seq2, GrLcomp82892_c0_seq2, GrLcomp84246_c0_seq2, GrLcomp88604_c0_seq1, GrLcomp94066_c0_seq1, GrLcomp94066_c0_seq2, GrLcomp94066_c0_seq3, GrLcomp94066_c0_seq4, GrLcomp94066_c0_seq5, GrLcomp94066_c0_seq6, GrLcomp94066_c0_seq7, GrLcomp94066_c0_seq8, GrLcomp94066_c0_seq9, GrLcomp94864_c0_seq1, GrLcomp94864_c0_seq2, GrLcomp95111_c0_seq2, GrLcomp96490_c0_seq1, GrLcomp99829_c0_seq1, GrLcomp99829_c0_seq11, GrLcomp99829_c0_seq4, GrLcomp99829_c0_seq5, GrLcomp99829_c0_seq6